# Glycosaminoglycan biosynthesis - heparan sulfate / heparin - Anthonomus grandis grandis (boll weevil)
KEGG pathway agrg00534
Organism: Anthonomus grandis grandis (boll weevil) (Eukaryotes > Animals > Insects > Coleoptera)
Derived from the reference map by orthology, which does not show that the pathway is active here.
Only part of this genome's gene assignments is listed here.
Class: Metabolism > Glycan biosynthesis and metabolism

Heparan sulfate (HS) and heparin (Hep) are glycosaminoglycans with repeating disaccharide units that consist of alternating residues of alpha-D-glucosamine (GlcN) and uronic acid, the latter being either beta-D-glucuronic acid (GlcA) or alpha-L-iduronic acid (IdoA). In these sugar residues, sulfation modification may be performed at various positions. Structural studies show that Hep possesses a higher degree of sulfation than HS. The biosynthesis of HS/Hep occurs with the addition of the first GlcNAc residue by EXTL3 glycosyltransferase after completion of tetrasaccharide linkage region attached to serine residue of a core protein. The chain polymeraization is then catalyzed by EXT1 and EXT2 transferases. As the chain polymerizes, HS/Hep undergoes a series of modification reactions including N-deacetylation, N-sulfation, epimerization, and subsequently O-sulfation. As final products of biosynthesis, HS is present in the form of hepran sulfate proteoglycan (HSPG) whereas Hep exists as a sugar chain without a core protein. The proteoglycan families with HS, as well as CS (chondroitin sulfate), DS (dermatan sulfate), and KS (keratan sulfate), are composed of two main types depending on the subcellular locations: cell membrane and extracellular matrix. HS/Hep has been shown to bind to a variety of molecules, such as growth factors, chemokines, morphogens, and extracellular matrix components.

## Glycosaminoglycan biosynthesis, linkage tetrasaccharide (module M00057, complete in this genome)
1) [Protein]-L-serine => (Xyl)1 (Ser)1. UDP-D-xylose + [Protein]-L-serine <=> UDP + G00154 (R05925, EC 2.4.2.26). Catalysed by protein xylosyltransferase: 126739400.
2) (Xyl)1 (Ser)1 => (Gal)1 (Xyl)1 (Ser)1. UDP-D-galactose + G00154 <=> UDP + G00155 (R05926, EC 2.4.1.133). Catalysed by xylosylprotein 4-beta-galactosyltransferase: 126749088.
3) (Gal)1 (Xyl)1 (Ser)1 => (Gal)2 (Xyl)1 (Ser)1. UDP-D-galactose + G00155 <=> UDP + G00156 (R05927, EC 2.4.1.134). Catalysed by galactosylxylosylprotein 3-beta-galactosyltransferase: 126736701.
4) (Gal)2 (Xyl)1 (Ser)1 => (Gal)2 (GlcA)1 (Xyl)1 (Ser)1. UDP-D-glucuronate + G00156 <=> UDP + G00157 (R05928, EC 2.4.1.135). Catalysed by galactosylgalactosylxylosylprotein 3-beta-glucuronosyltransferase 3: 126737307.

## Glycosaminoglycan biosynthesis, heparan sulfate backbone (module M00059, complete in this genome)
1) (Gal)2 (GlcA)1 (Xyl)1 (Ser)1 => (Gal)2 (GlcA)1 (GlcNAc)1 (Xyl)1 (Ser)1. UDP-N-acetyl-D-glucosamine + G00157 <=> UDP + G00162 (R05930, EC 2.4.1.223). Catalysed by alpha-1,4-N-acetylglucosaminyltransferase EXTL3: botv (126743488).
2) (Gal)2 (GlcA)1 (GlcNAc)1 (Xyl)1 (Ser)1 => (Gal)2 (GlcA)2 (GlcNAc)1 (Xyl)1 (Ser)1. UDP-D-glucuronate + G00162 <=> UDP + G00163 (R05935, EC 2.4.1.225). Catalysed by glucuronyl/N-acetylglucosaminyl transferase EXT1: ttv (126748888); glucuronyl/N-acetylglucosaminyl transferase EXT2: sotv (126743580).
3) (Gal)2 (GlcA)2 (GlcNAc)1 (Xyl)1 (Ser)1 => (Gal)2 (GlcA)2 (GlcNAc)2 (Xyl)1 (Ser)1. UDP-N-acetyl-D-glucosamine + G00163 <=> UDP + G00164 (R05936, EC 2.4.1.224). Catalysed by alpha-1,4-N-acetylglucosaminyltransferase EXTL3: botv.

## Further reactions
  G00164 + UDP-D-glucuronate <=> G00165 + UDP (R10138, EC 2.4.1.225). Catalysed by glucuronyl/N-acetylglucosaminyl transferase EXT1: ttv; glucuronyl/N-acetylglucosaminyl transferase EXT2: sotv.
  G00165 + UDP-N-acetyl-D-glucosamine <=> G13062 + UDP (R10139, EC 2.4.1.224). Catalysed by glucuronyl/N-acetylglucosaminyl transferase EXT1: ttv; glucuronyl/N-acetylglucosaminyl transferase EXT2: sotv.

## Other genes on the map
  126746177: D-glucuronyl C5-epimerase B [K01793; EC 5.1.3.17]
  Hs2st (126744288): heparan sulfate 2-O-sulfotransferase HS2ST1 [K02513; EC 2.8.2.-]
  Hs6st (126744286): heparan sulfate 6-O-sulfotransferase HS6ST1 [K02514; EC 2.8.2.-]
  sfl (126744269): bifunctional heparan sulfate N-deacetylase/N-sulfotransferase [K02577; EC 3.5.1.-, 2.8.2.8]
  Hs3st-B (126747052): heparan sulfate glucosamine 3-O-sulfotransferase 3B1 [K07809; EC 2.8.2.30]
  Hs3st-A (126742261): heparan sulfate glucosamine 3-O-sulfotransferase 1 [K08104; EC 2.8.2.23]

## Modules complete in this genome
  Glycosaminoglycan biosynthesis, linkage tetrasaccharide (M00057)
  Glycosaminoglycan biosynthesis, heparan sulfate backbone (M00059)
